Transport, extracellular in Aneurinibacillus sp. XH2
Subsystem of KBase model GCF_001439585.2, a genome-scale metabolic model of Aneurinibacillus sp. XH2. It holds 5 reactions and 6 genes.
The model file names no subsystems; reactions are grouped by the subsystem or pathway that their identifiers have in BiGG, VMH, KEGG or MetaCyc, so a group may be only a fragment of its pathway.

1. Na+/Proline-L symporter
   L-Proline [extracellular space] + Na+ [extracellular space] ⇌ L-Proline [cytosol] + Na+ [cytosol]
   Genes: ACH33_RS03735

2. calcium transport in/out via proton antiporter, EC 2.A.19.-.-
   Ca2+ [cytosol] + H+ [extracellular space] ⇌ Ca2+ [extracellular space] + H+ [cytosol]
   Genes: ACH33_RS06005

3. L-lactate reversible transport via proton symport
   H+ [extracellular space] + L-Lactate [extracellular space] ⇌ H+ [cytosol] + L-Lactate [cytosol]
   Genes: ACH33_RS02895

4. L-lysine reversible transport via proton symport
   L-Lysine [extracellular space] + H+ [extracellular space] ⇌ L-Lysine [cytosol] + H+ [cytosol]
   Genes: ACH33_RS09080 and ACH33_RS10495

5. phosphate transport in/out via three Na+ symporter, EC 2.A.58.-.-
   Phosphate [extracellular space] + 3 Na+ [extracellular space] ⇌ Phosphate [cytosol] + 3 Na+ [cytosol]
   Genes: ACH33_RS05360

Genes: ACH33_RS03735, ACH33_RS06005, ACH33_RS02895, ACH33_RS09080, ACH33_RS10495, ACH33_RS05360